Hopanoid biosynthesis in Dyella japonica A8

Class: Secondary metabolite biosynthesis. Proteins placed by automatic annotation (unreviewed entries).

Other members. Genes: HY57_12650 (A0A075K2F2)
